AGORA2 Eubacterium limosum DSM 20543: Glutamate metabolism
Organism: Eubacterium limosum DSM 20543
7 reactions and 10 genes.

1. glutamate racemase (GLUR), EC 5.1.1.3
   D-Glutamate ⇌ L-glutamate  (cytosol)
   Genes: murI [B2M23_RS11775]
   MetaNetX MNXR31606

2. Glutamine Synthetase (GLNS), EC 6.3.1.2
   ATP + L-glutamate + Ammonium → ADP + L-glutamine + H+ + phosphate  (cytosol)
   Genes: B2M23_RS05615 or glnA [B2M23_RS05650]
   Rhea 16172; KEGG R00253; MetaNetX MNXR100024

3. glutaminase (GLUN), EC 1.4.1.13, 1.4.7.1, 3.5.1.2, 3.5.1.38, 4.3.3.6, 6.3.4.2, 6.3.5.2, 6.3.5.4, 6.3.5.5
   L-glutamine + H2O → L-glutamate + Ammonium  (cytosol)
   Genes: glsA [B2M23_RS18920] or B2M23_RS06035
   Rhea 15892; KEGG R00256; MetaNetX MNXR100030

4. Glutamate Decarboxylase (GLUDC), EC 4.1.1.15
   L-glutamate + H+ → 4-Aminobutanoate + CO2  (cytosol)
   Genes: gad [B2M23_RS12525]
   Rhea 17788; KEGG R00261; MetaNetX MNXR95942

5. glutamate dehydrogenase (NAD) (GLUDxi), EC 1.4.1.4
   L-glutamate + H2O + NAD+ → 2-Oxoglutarate + H+ + NADH + Ammonium  (cytosol)
   Genes: B2M23_RS12785 or B2M23_RS04455
   MetaNetX MNXR82979

6. glutamate dehydrogenase (NADP) (GLUDy), EC 1.4.1.4
   L-glutamate + H2O + NADP+ ⇌ 2-Oxoglutarate + H+ + NADPH + Ammonium  (cytosol)
   Genes: B2M23_RS04455
   MetaNetX MNXR82980

7. L-Glutamate:NADP+ oxidoreductase (transaminating) (GLUOX), EC 1.4.1.13
   2 L-glutamate + NADP+ ⇌ 2-Oxoglutarate + L-glutamine + H+ + NADPH  (cytosol)
   Genes: ygfK [B2M23_RS18890] and B2M23_RS05625
   MetaNetX MNXR31609